# SNARE interactions in vesicular transport - Penicillium rubens
KEGG pathway pcs04130
Organism: Penicillium rubens (Eukaryotes > Fungi > Ascomycetes > Eurotiomycetes)
Derived from the reference map by orthology, which does not show that the pathway is active here.
Class: Genetic Information Processing > Folding, sorting and degradation

[Genes]
* N7525_007911: uncharacterized protein [K08486]
* N7525_006358: Synaptobrevin [K08515]
